nonaprenyl diphosphate biosynthesis I

Organism: Camptotheca acuminata
Source: CacuminataCyc enzyme list, placed on PMN pathways by enzyme name (computationally predicted pathway/genome database)

Reaction steps:
1. geranyl diphosphate + 7 3-methylbut-3-en-1-yl diphosphate => all-trans-nonaprenyl diphosphate + 7 diphosphate (EC 2.5.1.84; TRANS-OCTAPRENYLTRANSTRANSFERASE-RXN)
   enzyme: solanesyl diphosphate synthase, encoded by CACGENE10829, CACGENE13170

Genes (2): CACGENE10829, CACGENE13170

Identifier: PWY-5805
Synonyms: solanesyl diphosphate biosynthesis; solanesyl pyrophosphate biosynthesis
Pathway class: All-trans Polyprenyl Diphosphate Biosynthesis
Part of: superpathway of plastoquinol biosynthesis
Linked pathways: all-trans-nonaprenyl diphosphate -> demethylmenaquinol-9 biosynthesis; all-trans-nonaprenyl diphosphate -> demethylmenaquinol-9 biosynthesis
Evidence in the reference record: experimental

Summary (from the reference record of this pathway):
Summary from MetaCyc: Isoprenoids are among the most diverse and widely distributed natural compounds. They include both essential products (sterols, quinones, prenylated proteins, chlorophylls) and secondary metabolites (plant terpenoids and hormones) [PMID 15024605]. In this pathway geranyl diphosphate and multiple units of isopentenyl diphosphate (IPP) undergo a series of polymerizations to form a polyisoprenoid chain of nine units, known as all-trans-nonaprenyl diphosphate or solanesyl diphosphate. The sequential addition of isoprenyl units to geranyl diphosphate is performed by polyprenyl diphosphate synthase enzymes such as the Rhodobacter capsulatus enzyme solanesyl diphosphate synthase. Isoprenoid units are added to a maximal length that is determined by the specific enzyme. Most organisms generate polyprenyl chains of predominantly one length. Once completed, the polyprenyl chain is incorporated into other molecules, such as quinones. On the other hand, the enzyme that attaches the polyprenyl chain to the quinone precursor molecule does not have a preference towards a particular length. Thus, the length of the polyprenyl chain in the mature quinone molecule is determined by the predominant polyprenyl diphosphate synthase enzyme of the organism. Quinones with nine isoprenyl units in the side chains are very common. They are the predominant form of plastoquinones, found in green plants and cyanobacteria, and are the major quinones in some large Gram-negative and Gram-positive genera, including the Pseudomonads and the Streptococci. For a review detailing the distribution of polyprenyl chain length in different bacteria, see [PMID 7022156]. Nine-isoprenyl quinones are also found in many animals, including the rat.
